One subsystem of Gut microbiome atlas model msp_0306, a genome-scale metabolic model of Firmicutes bacterium CAG:176 (metagenomic species pangenome msp_0306): 14 reactions.
The model file names no subsystems; reactions are grouped by the subsystem or pathway that their identifiers have in BiGG, VMH, KEGG or MetaCyc, so a group may be only a fragment of its pathway.

1. 5,6,7,8-Tetrahydrofolate:NAD+ oxidoreductase, EC 1.5.1.3
   NADH + H+ + Dihydrofolate → NAD + Tetrahydrofolate  (cytosol)

2. Formate:tetrahydrofolate ligase (ADP-forming), EC 3.5.4.9, 6.3.4.3
   ATP + Formate + Tetrahydrofolate → ADP + Phosphate + 10-Formyltetrahydrofolate  (cytosol)

3. 5,10-Methenyltetrahydrofolate 5-hydrolase(decyclizing), EC 3.5.4.9, 6.3.4.3
   H2O + 5-10-Methenyltetrahydrofolate ⇌ H+ + 10-Formyltetrahydrofolate  (cytosol)

4. 10-Formyltetrahydrofolate:L-methionyl-tRNA N-formyltransferase, EC 2.1.2.9
   10-Formyltetrahydrofolate + L-Methionyl-tRNA → H+ + Tetrahydrofolate + N-Formylmethionyl-tRNA  (cytosol)

5. dihydrofolate reductase, EC 1.5.1.3
   2 NADP + Tetrahydrofolate → 2 NADPH + 2 H+ + Folate  (cytosol)

6. 5,6,7,8-Tetrahydrofolate:NAD+ oxidoreductase, EC 1.5.1.3
   2 NAD + Tetrahydrofolate ⇌ 2 NADH + 2 H+ + Folate  (cytosol)

7. 5,6,7,8-Tetrahydrofolate:NADP+ oxidoreductase, EC 1.5.1.3
   NADPH + H+ + Dihydrofolate → NADP + Tetrahydrofolate  (cytosol)

8. 5,10-methylenetetrahydrofolate:NADP+ oxidoreductase, EC 1.5.1.5
   NADP + 5-10-Methylenetetrahydrofolate ⇌ NADPH + 5-10-Methenyltetrahydrofolate  (cytosol)

9. rxn03005, EC 2.1.2.2
   H2O + 5-10-Methenyltetrahydrofolate + GAR → 2 H+ + Tetrahydrofolate + N-Formyl-GAR  (cytosol)

10. Dihydrofolate:NAD+ oxidoreductase, EC 1.5.1.3
   NAD + Dihydrofolate → NADH + H+ + Folate  (cytosol)

11. Dihydrofolate:NADP+ oxidoreductase, EC 1.5.1.3
   NADP + Dihydrofolate → NADPH + H+ + Folate  (cytosol)

12. 5-Formiminotetrahydrofolate ammonia-lyase (cyclizing), EC 4.3.1.4
   2 H+ + 5-Formiminotetrahydrofolate → NH3 + 5-10-Methenyltetrahydrofolate  (cytosol)

13. 5-Formyltetrahydrofolate:L-glutamate N-formiminotransferase, EC 2.1.2.5
   L-Glutamate + 5-Formyltetrahydrofolate → H+ + Tetrahydrofolate + N-Formyl-L-glutamate  (cytosol)

14. 5-methyltetrahydrofolate:NAD+ oxidoreductase, EC 1.5.1.20
   NADH + H+ + 5-10-Methylenetetrahydrofolate → NAD + 5-Methyltetrahydrofolate  (cytosol)

Subsystem: One carbon pool by folate